MapMan bin: Solute transport > carrier-mediated transport > TOC superfamily > transport protein (NiCoT)
Species: Oropetium thomaeum
Database: MapMan bin assignment (PLAZA 5.0)
Identifier: 24.2.6.3
Parent bin: Solute transport > carrier-mediated transport > TOC superfamily

Genes assigned to this bin (1):
- Ot_Chr4_g00119
